Pyrimidine metabolism - Haploplasma axanthum
KEGG pathway aaxa00240
Organism: Haploplasma axanthum (Prokaryotes > Bacteria > Mycoplasmatota > Haploplasma)
Genes are placed on KEGG's reference pathway by orthology. The organism may not use every step.
Class: Metabolism > Nucleotide metabolism

## Pyrimidine deoxyribonucleotide biosynthesis, UDP => dTTP (module M00938, partly present)
Step 1: UDP => dUDP. dUDP + Thioredoxin disulfide + H2O <=> Thioredoxin + UDP (R02018, EC 1.17.4.1). Catalysed by ribonucleoside-diphosphate reductase alpha chain: nrdE2 (NCTC10138_00914); ribonucleoside-diphosphate reductase beta chain: nrdF2 (NCTC10138_00915).
Step 2: dUDP <=> dUTP. Reaction R02331. No gene is listed for this step.
Step 3: dUTP => dUMP. dUTP + H2O <=> dUMP + Diphosphate (R02100, EC 3.6.1.23). Catalysed by dUTP diphosphatase: dut (NCTC10138_00612).
Step 4: dUMP => dTMP. dUMP + 5,10-Methylenetetrahydrofolate <=> Dihydrofolate + dTMP (R02101, EC 2.1.1.45). Catalysed by thymidylate synthase: thyA2 (NCTC10138_01202).
Step 5: dTMP => dTDP. ATP + dTMP <=> ADP + dTDP (R02094, EC 2.7.4.9). Catalysed by dTMP kinase: tmk (NCTC10138_00514).
Step 6: dTDP <=> dTTP. Reaction R02093. No gene is listed for this step.

## Pyrimidine ribonucleotide biosynthesis, UMP => UDP/UTP,CDP/CTP (module M00052, partly present)
Step 1: UMP <=> UDP. ATP + UMP <=> ADP + UDP (R00158, EC 2.7.4.22). Catalysed by uridylate kinase: pyrH (NCTC10138_00615).
Step 2: UDP <=> UTP. Reaction R00156. No gene is listed for this step.
Step 3: UTP => CTP. ATP + UTP + Ammonia <=> ADP + Orthophosphate + CTP (R00571, EC 6.3.4.2). Catalysed by CTP synthase: pyrG (NCTC10138_00422). Alternatively: ATP + UTP + L-Glutamine + H2O <=> ADP + Orthophosphate + CTP + L-Glutamate (R00573, EC 6.3.4.2). Catalysed by CTP synthase: pyrG.
Step 4: CTP <=> CDP. Reaction R00570. No gene is listed for this step.

## Further reactions
Uracil => UMP. UMP + Diphosphate <=> Uracil + 5-Phospho-alpha-D-ribose 1-diphosphate (R00966, EC 2.4.2.9). Catalysed by uracil phosphoribosyltransferase: upp (NCTC10138_00605); pyrimidine operon attenuation protein / uracil phosphoribosyltransferase: pyrR (NCTC10138_01432).
UMP => Uridine. UMP + H2O <=> Uridine + Orthophosphate (R00963, EC 3.1.3.5). Catalysed by 5'/3'-nucleotidase: surE (NCTC10138_01210).
Uridine => UMP. ATP + Uridine <=> ADP + UMP (R00964, EC 2.7.1.48). Catalysed by uridine kinase: udk_1 (NCTC10138_00132), udk_2 (NCTC10138_01247).
Uridine => UMP. UTP + Uridine <=> UDP + UMP (R00967). Catalysed by uridine kinase: udk_1, udk_2.
Uridine => UMP. GTP + Uridine <=> GDP + UMP (R00968, EC 2.7.1.48). Catalysed by uridine kinase: udk_1, udk_2.
Uridine => UMP. ITP + Uridine <=> IDP + UMP (R00970). Catalysed by uridine kinase: udk_1, udk_2.
Uridine <=> Uracil. Uridine + Orthophosphate <=> Uracil + alpha-D-Ribose 1-phosphate (R01876, EC 2.4.2.2). Catalysed by pyrimidine-nucleoside phosphorylase: pdp (NCTC10138_01198).
Uridine => UMP. dGTP + Uridine <=> dGDP + UMP (R01880). Catalysed by uridine kinase: udk_1, udk_2.
Uridine => UMP. dTTP + Uridine <=> dTDP + UMP (R02097). Catalysed by uridine kinase: udk_1, udk_2.
Uridine => UMP. dCTP + Uridine <=> dCDP + UMP (R02327). Catalysed by uridine kinase: udk_1, udk_2.
Uridine => UMP. dUTP + Uridine <=> dUDP + UMP (R02332). Catalysed by uridine kinase: udk_1, udk_2.
dUMP => dUDP. ATP + dUMP <=> ADP + dUDP (R02098, EC 2.7.4.9). Catalysed by dTMP kinase: tmk.
dUMP => Deoxyuridine. dUMP + H2O <=> Deoxyuridine + Orthophosphate (R02102, EC 3.1.3.5). Catalysed by 5'/3'-nucleotidase: surE.
Deoxyuridine => dUMP. ATP + Deoxyuridine <=> ADP + dUMP (R02099, EC 2.7.1.21). Catalysed by thymidine kinase: tdk (NCTC10138_00088).
Deoxyuridine <=> Uracil. Deoxyuridine + Orthophosphate <=> Uracil + 2-Deoxy-D-ribose 1-phosphate (R02484, EC 2.4.2.2). Catalysed by pyrimidine-nucleoside phosphorylase: pdp.
dTMP => Thymidine. dTMP + H2O <=> Thymidine + Orthophosphate (R01569, EC 3.1.3.5). Catalysed by 5'/3'-nucleotidase: surE.
Thymidine => dTMP. ATP + Thymidine <=> ADP + dTMP (R01567, EC 2.7.1.21). Catalysed by thymidine kinase: tdk.
Thymidine <=> Thymine + 2-Deoxy-D-ribose 1-phosphate. Thymidine + Orthophosphate <=> Thymine + 2-Deoxy-D-ribose 1-phosphate (R01570, EC 2.4.2.2). Catalysed by pyrimidine-nucleoside phosphorylase: pdp.
dTTP => dTMP. dTTP + H2O <=> dTMP + Diphosphate (R11323, EC 3.6.1.-). Catalysed by nucleoside triphosphate pyrophosphatase: maf (NCTC10138_00437).
UTP => UMP. UTP + H2O <=> UMP + Diphosphate (R00662, EC 3.6.1.-). Catalysed by nucleoside triphosphate pyrophosphatase: maf.
UTP => dUTP. UTP + Formate <=> dUTP + CO2 + H2O (R11635, EC 1.1.98.6). Catalysed by ribonucleoside-triphosphate reductase (formate): nrdD (NCTC10138_01700).
CTP => CMP. CTP + H2O <=> CMP + Diphosphate (R00515, EC 3.6.1.-). Catalysed by nucleoside triphosphate pyrophosphatase: maf.
Cytosine <=> Cytidine. Cytidine + Orthophosphate <=> Cytosine + alpha-D-Ribose 1-phosphate (R02296, EC 2.4.2.2). Catalysed by pyrimidine-nucleoside phosphorylase: pdp.
Cytidine => CMP. ATP + Cytidine <=> ADP + CMP (R00513, EC 2.7.1.48). Catalysed by uridine kinase: udk_1, udk_2.
CMP => Cytidine. CMP + H2O <=> Cytidine + Orthophosphate (R00511, EC 3.1.3.5). Catalysed by 5'/3'-nucleotidase: surE.
Cytidine => CMP. UTP + Cytidine <=> UDP + CMP (R00516). Catalysed by uridine kinase: udk_1, udk_2.
CMP <=> CDP. ATP + CMP <=> ADP + CDP (R00512, EC 2.7.4.25). Catalysed by CMP/dCMP kinase: cmk (NCTC10138_01073).
CDP => dCDP. dCDP + Thioredoxin disulfide + H2O <=> Thioredoxin + CDP (R02024, EC 1.17.4.1). Catalysed by ribonucleoside-diphosphate reductase alpha chain: nrdE2; ribonucleoside-diphosphate reductase beta chain: nrdF2.
dCMP => dUMP. dCMP + H2O <=> dUMP + Ammonia (R01663, EC 3.5.4.12). Catalysed by dCMP deaminase: ribD (NCTC10138_01184).
dCMP => Deoxycytidine. dCMP + H2O <=> Deoxycytidine + Orthophosphate (R01664, EC 3.1.3.5). Catalysed by 5'/3'-nucleotidase: surE.
dCMP <=> dCDP. ATP + dCMP <=> ADP + dCDP (R01665, EC 2.7.4.25). Catalysed by CMP/dCMP kinase: cmk.
Deoxycytidine => Deoxyuridine. Deoxycytidine + H2O <=> Deoxyuridine + Ammonia (R02485, EC 3.5.4.5). Catalysed by cytidine deaminase: cdd (NCTC10138_01394).
Cytidine => CMP. GTP + Cytidine <=> GDP + CMP (R00517, EC 2.7.1.48). Catalysed by uridine kinase: udk_1, udk_2.
Cytidine => CMP. dATP + Cytidine <=> dADP + CMP (R01548). Catalysed by uridine kinase: udk_1, udk_2.
Cytidine => Uridine. Cytidine + H2O <=> Uridine + Ammonia (R01878, EC 3.5.4.5). Catalysed by cytidine deaminase: cdd.
Cytidine => CMP. dGTP + Cytidine <=> dGDP + CMP (R02091). Catalysed by uridine kinase: udk_1, udk_2.
Cytidine => CMP. dCTP + Cytidine <=> dCDP + CMP (R02371). Catalysed by uridine kinase: udk_1, udk_2.
Cytidine => CMP. dUTP + Cytidine <=> dUDP + CMP (R02372). Catalysed by uridine kinase: udk_1, udk_2.
CTP => dCTP. CTP + Formate <=> dCTP + CO2 + H2O (R11636, EC 1.1.98.6). Catalysed by ribonucleoside-triphosphate reductase (formate): nrdD.
2',3'-Cyclic UMP => 3'-UMP. 2',3'-Cyclic UMP + H2O <=> 3'-UMP (R03538, EC 3.1.4.16). Catalysed by 2',3'-cyclic-nucleotide 2'-phosphodiesterase: NCTC10138_01063.
3'-UMP => Uridine. 3'-UMP + H2O <=> Uridine + Orthophosphate (R01877, EC 3.1.3.6). Catalysed by 5'/3'-nucleotidase: surE.
2',3'-Cyclic CMP => 3'-CMP. 2',3'-Cyclic CMP + H2O <=> 3'-CMP (R03929, EC 3.1.4.16). Catalysed by 2',3'-cyclic-nucleotide 2'-phosphodiesterase: NCTC10138_01063.
3'-CMP => Cytidine. 3'-CMP + H2O <=> Cytidine + Orthophosphate (R02370, EC 3.1.3.6). Catalysed by 5'/3'-nucleotidase: surE.

## Compounds on the reference map, across all species
UDP; DNA; RNA; CMP; CTP; L-Glutamine; UTP; Urea; beta-Alanine; UMP; Uracil; CDP; 5-Phospho-alpha-D-ribose 1-diphosphate; Carbamoyl phosphate; Thymine; Thymidine; 3-Oxopropanoate; dCMP; Orotate; Uridine; (S)-Dihydroorotate; dTDP; dTMP; dUMP; Cytosine; Malonate; 5,6-Dihydrouracil; N-Carbamoyl-L-aspartate; dCTP; dTTP; dUTP; Cytidine; Deoxyuridine; 2-Deoxy-D-ribose 1-phosphate; dCDP; Barbiturate; Deoxycytidine; 3',5'-Cyclic CMP; 3-Hydroxypropanoate; Orotidine 5'-phosphate; Pseudouridine 5'-phosphate; (R)-3-Amino-2-methylpropanoate; dUDP; 3'-UMP; Carbamate; Pseudouridine; Methylmalonate; 2',3'-Cyclic CMP; 2',3'-Cyclic UMP; 5-Methylcytosine; 3-Ureidopropionate; 5-Hydroxymethyldeoxycytidylate; 5-Methylbarbiturate; 3'-CMP; P1,P4-Bis(5'-uridyl) tetraphosphate; 2'-Deoxy-5-hydroxymethylcytidine-5'-diphosphate; 2'-Deoxy-5-hydroxymethylcytidine-5'-triphosphate; 3-Oxo-3-ureidopropanoate; (Z)-3-Ureidoacrylate peracid; (Z)-3-Peroxyaminoacrylate; Aminoacrylate; Ureidoacrylate; 3-Oxo-3-ureidoisobutyrate; (R)-5,6-Dihydrothymine; (R)-3-Ureidoisobutyrate; 3',5'-Cyclic UMP

## Related pathways
Pentose phosphate pathway; Alanine, aspartate and glutamate metabolism; Valine, leucine and isoleucine degradation
